Organism: Cellulomonas fimi. Proteins placed by automatic annotation (unreviewed entries).

Sub-pathway: UDP-alpha-D-glucuronate from UDP-alpha-D-glucose
Step 1 of 1: UDP-glucose 6-dehydrogenase (EC 1.1.1.22). Genes: HIR71_14290 (A0A7Y0M0M5), HIR71_09880 (A0A7Y0QHP9)
  UDP-alpha-D-glucose + 2 NAD(+) + H2O = UDP-alpha-D-glucuronate + 2 NADH + 3 H(+) [RHEA:23596]

Pathway: UDP-alpha-D-glucuronate biosynthesis (nucleotide-sugar biosynthesis) in Cellulomonas fimi.
